Citric acid cycle (TCA cycle)

Organism: Drosophila melanogaster
Source: Reactome R-DME-71403; GO: tricarboxylic acid cycle (GO:0006099)

Inferred computationally, by protein orthology, from the curated human pathway; names of forms and residue numbers follow that pathway's proteins.

Part of: Aerobic respiration and respiratory electron transport
Child pathways:
- Maturation of TCA enzymes and regulation of TCA cycle
- Succinyl-CoA Biosynthesis

PMID: 16746585, 15987702, 6773467, 33321098, 34884868, 30844107, 27049945, 16747180

Steps in order:

Reaction 1: SUCLG1/G2 cleaves succinyl-CoA
Inputs: GDP + Pi + SUCC-CoA
Outputs: GTP + SUCCA + CoA
Takes place in: mitochondrial matrix
Catalyst: SUCLG1:SUCLG2, succinate-CoA ligase (GDP-forming) activity (EC 6.2.1.4)
Where:
  SUCC-CoA = succinyl-CoA(5-)
  SUCCA = succinate(2-)
  CoA = coenzyme A(4-)
  SUCLG1:SUCLG2 = complex of SUCLG2:Mg2+, SUCLG1 (Scsalpha1)
  SUCLG2:Mg2+ = complex of SUCLG2 (ScsbetaG), Mg2+
PMID: 33230783, 9765291, 9765290, 17668387, 10727444, 15234968, 13181903
Follows, from another pathway: OGDH dimer decarboxylates 2-OG (in Succinyl-CoA Biosynthesis)
Followed by: step 3

Reaction 2: SUCLG1/A2 cleaves succinyl-CoA
Inputs: ADP + Pi + SUCC-CoA
Outputs: SUCCA + CoA + ATP
Takes place in: mitochondrial matrix
Catalyst: SUCLA2:SUCLG1, succinate-CoA ligase (ADP-forming) activity (EC 6.2.1.5)
Where:
  SUCLA2:SUCLG1 = complex of SUCLA2:Mg2+, SUCLG1 (Scsalpha1)
  SUCLA2:Mg2+ = complex of SUCLA2 (ScsbetaA), Mg2+
PMID: 33230783, 9765291, 9765290, 10727444, 15877282, 15234968, 13181903
Follows, from another pathway: OGDH dimer decarboxylates 2-OG (in Succinyl-CoA Biosynthesis)
Followed by: step 3

Reaction 3: Succinate + Q10 => Fumarate + Q10H2
Inputs: SUCCA [mitochondrial matrix] + CoQ [mitochondrial inner membrane]
Outputs: CoQH2 [mitochondrial inner membrane] + FUMA [mitochondrial matrix]
Catalyst: SDH complex [mitochondrial inner membrane], succinate dehydrogenase (quinone) activity (EC 1.3.5.1)
Inhibitors (-): TRAP1 [mitochondrial matrix] | itaconate [mitochondrial matrix]
Where:
  CoQ = coenzyme Q10
  CoQH2 = ubiquinol-10
  FUMA = fumarate(2-)
  SDH complex = complex of SDHB:2Fe-2S:3Fe-4S:4Fe-4S, SDHC:SDHD:heme b, FAD-SDHA (SdhA)
  SDHB:2Fe-2S:3Fe-4S:4Fe-4S = complex of SDHB, 4Fe-4S, 3Fe-4S, 2Fe-2S
  SDHC:SDHD:heme b = complex of HBUT, SDHD, heme b, SDHC
  HBUT = 4-hydroxybutyrate
  FAD-SDHA (SdhA): with 1'-(8alpha-FAD)-L-histidine at 99
PMID: 14946179, 15652751, 23747254, 23564345, 27374498, 15987702, 25564869, 30844107, 16143825, 14249115, 27189937, 17182618
Follows, from another pathway: ALDH5A1 dehydrogenates SUCCSA to SUCCA (in Degradation of GABA)
Followed by: step 4

Reaction 4: fumarate + H2O => (S)-malate
Inputs: FUMA + H2O
Outputs: MAL
Takes place in: mitochondrial matrix
Catalyst: FH tetramer, fumarate hydratase activity (EC 4.2.1.2)
Where:
  MAL = (S)-malate(2-)
  FH tetramer = complex of 4 Fum1
PMID: 8200987, 30761759, 37512586, 33058874
Followed by: step 5
Leads on, in another pathway, to: ME2 tetramer decarboxylates MAL to PYR (in Pyruvate metabolism); ME3 tetramer decarboxylates MAL to PYR (in Pyruvate metabolism); SLC25A10 mediates exchange of malate and phosphate (in Organic anion transport by SLC5/17/25 transporters)

Reaction 5: MDH2 dimer dehydrogenates MAL
Inputs: MAL + NAD
Outputs: NADH + OA + H+
Takes place in: mitochondrial matrix
Catalyst: MDH2 dimer, L-malate dehydrogenase (NAD+) activity (active unit: Mdh2 {palmitoylated-L-cysteine at 138}) (EC 1.1.1.37)
Where:
  OA = oxaloacetate(2-)
  MDH2 dimer = complex of 2 Mdh2 {palmitoylated-L-cysteine at 138}
PMID: 9792106, 36420423, 35366151, 16740313, 36139014
Follows, from another pathway: SLC25A11 exchanges 2-OG and MAL (in Malate-aspartate shuttle)
Followed by: step 6
Leads on, in another pathway, to: FAHD1 dimer hydrolyses OA to PYR (in Pyruvate metabolism); NADH enters the respiratory chain at Complex I (in Respiratory electron transport); GOT2 transaminates OA and L-Glu (in Malate-aspartate shuttle); OGDH dimer decarboxylates 2-OG (in Succinyl-CoA Biosynthesis)

Reaction 6: CS acetylates OA to citrate
Inputs: Ac-CoA + OA + H2O
Outputs: Citrate + CoA + H+
Takes place in: mitochondrial matrix
Catalyst: N6,N6,N6-trimethyl-K395-CS dimer, obsolete citrate (Si)-synthase activity (EC 2.3.3.1)
Where:
  Ac-CoA = acetyl-CoA(4-)
  N6,N6,N6-trimethyl-K395-CS dimer = complex of 2 N6,N6,N6-trimethyl-K395-CS (kdn)
  N6,N6,N6-trimethyl-K395-CS (kdn): with N6,N6,N6-trimethyl-L-lysine at 395
PMID: 6824331, 34548590, 25537779, 9792662, 28887308, 9809442
Follows, from another pathway: PC carboxylates PYR to OA (in Gluconeogenesis); 2-methyl-3-oxobutanoyl-CoA + CoA => acetyl-CoA + propanoyl-CoA (in Branched-chain amino acid catabolism)
Followed by: step 7
Leads on, in another pathway, to: SLC25A1 exchanges CIT and MAL (in Organic anion transport by SLC5/17/25 transporters); DLST transfers succinyl to CoA (in Succinyl-CoA Biosynthesis)

Reaction 7: ACO2 isomerizes citrate
Inputs: Citrate
Outputs: ISCIT
Takes place in: mitochondrial matrix
Catalyst: ACO2:4Fe-4S, aconitate hydratase activity (EC 4.2.1.3)
Inhibitors (-): ACO2:3Fe-4S
Where:
  ISCIT = D-threo-isocitrate(3-)
  ACO2:4Fe-4S = complex of (4Fe-4S)(2+), mAcon1
  (4Fe-4S)(2+) = tetra-mu3-sulfido-tetrairon(2+)
  ACO2:3Fe-4S = complex of (3Fe-4S)(1+), mAcon1
  (3Fe-4S)(1+) = Fe3S4 iron-sulfur cluster
PMID: 1052766, 34354088, 1946331
Followed by: step 8

Reaction 8: IDH3 complex decarboxylates isocitrate
Inputs: ISCIT + NAD
Outputs: NADH + 2OG + CO2
Takes place in: mitochondrial matrix
Catalyst: IDH3 octamer, isocitrate dehydrogenase (NAD+) activity (active unit: IDH3A) (EC 1.1.1.41)
Positive regulators: ADP
Inhibitors (-): ATP | NADH
Where:
  2OG = 2-oxoglutarate(2-)
  IDH3 octamer = complex of 2 IDH3 complex
  IDH3 complex = complex of 2 IDH3A, IDH3B, IDH3G, 2 Mn2+
PMID: 18806796, 4336621, 20435888, 17432878, 33349631, 14555658, 16737955
Leads on, in another pathway, to: Carbonic anhydrase hydrates carbon dioxide (cytosol) (in Reversible hydration of carbon dioxide); AQP1 tetramer transports CO2 from extracellular region to cytosol (in Erythrocytes take up carbon dioxide and release oxygen); NADH enters the respiratory chain at Complex I (in Respiratory electron transport); Carbonic anhydrase hydrates carbon dioxide (mitochondria) (in Reversible hydration of carbon dioxide); OGDH dimer decarboxylates 2-OG (in Succinyl-CoA Biosynthesis); RHAG transports CO2 from extracellular region to cytosol (in Erythrocytes take up carbon dioxide and release oxygen)

Genes (sub-pathways included) (22): CG14757, CG33791, CG5214, CG7430, Fum1, Idh3a, Idh3b, Idh3g, Mdh2, Ogdh, Scsalpha1, ScsbetaA, ScsbetaG, SdhA, SdhB, SdhC, SdhD, Sirup, Trap1, fh, kdn, mAcon1